Organism: Mycoplasmopsis citelli. Proteins placed by automatic annotation (unreviewed entries).

Sub-pathway: (S)-lactate from pyruvate
Step 1 of 1: L-lactate dehydrogenase (EC 1.1.1.27). Genes: ldh (NCTC10181_00576, A0A449B2A9)
  (S)-lactate + NAD(+) = pyruvate + NADH + H(+) [RHEA:23444]

Pathway: pyruvate fermentation to lactate (fermentation) in Mycoplasmopsis citelli.
